One subsystem of ecModel_batch_curated (Yeast-Species-GEMs, ec_Zygosaccharomyces_rouxii_GEM), a genome-scale metabolic model of Zygosaccharomyces rouxii: 887 reactions and 34 genes (part 1 of 8).

1. ethanolamine kinase, EC 2.7.1.32, 2.7.1.82
   ATP + ethanolamine -> ADP + H+ + O-phosphoethanolamine  (cytoplasm)
   Genes: ZYRO0F10472g

2. phosphoethanolamine cytidyltransferase, EC 2.7.7.14
   CTP + H+ + O-phosphoethanolamine -> CDP-ethanolamine + diphosphate  (cytoplasm)
   Genes: C5E0A5_ZYGRC

3. glycerophosphodiester phosphodiesterase (glycerophosphocholine), EC 3.1.4.46
   H2O + sn-glycero-3-phosphocholine -> choline + glycerol 3-phosphate + H+  (cytoplasm)
   Genes: C5DQC2_ZYGRC or C5DQC1_ZYGRC

4. choline kinase, EC 2.7.1.32
   ATP + choline -> ADP + choline phosphate + H+  (cytoplasm)
   Genes: ZYRO0F10472g

5. choline phosphate cytididyltransferase, EC 2.7.7.15
   choline phosphate + CTP + H+ -> CDP-choline + diphosphate  (cytoplasm)
   Genes: C5E0C6_ZYGRC

6. glycerol-3-phosphate acyltransferase (16:0), ER membrane, EC 2.3.1.15, 2.3.1.42
   palmitoyl-CoA + glycerol 3-phosphate -> CoA + 1-acyl-sn-glycerol 3-phosphate (16:0)  (endoplasmic reticulum membrane)
   Genes: C5E052_ZYGRC or C5DSC3_ZYGRC

7. 1-acyl-sn-glycerol-3-phosphate acyltransferase (1-16:0, 2-16:1), ER membrane, EC 2.3.1.23, 2.3.1.51
   palmitoleoyl-CoA(4-) + 1-acyl-sn-glycerol 3-phosphate (16:0) -> CoA + phosphatidate (1-16:0, 2-16:1)  (endoplasmic reticulum membrane)
   Genes: C5DWE7_ZYGRC

8. PA phosphatase (1-16:0, 2-16:1), ER membrane, EC 3.1.3.4
   H2O + phosphatidate (1-16:0, 2-16:1) -> phosphate + diglyceride (1-16:0, 2-16:1)  (endoplasmic reticulum membrane)
   Genes: C5DPZ5_ZYGRC

9. ethanolaminephosphotransferase (1-16:0, 2-16:1), ER membrane, EC 2.7.8.1, 2.7.8.2
   diglyceride (1-16:0, 2-16:1) + CDP-ethanolamine -> H+ + CMP + phosphatidylethanolamine (1-16:0, 2-16:1)  (endoplasmic reticulum membrane)
   Genes: C5DZP8_ZYGRC

10. PE methyltransferase (1-16:0, 2-16:1), ER membrane (arm)
   phosphatidylethanolamine (1-16:0, 2-16:1) + S-adenosyl-L-methionine -> pmet_r_2488  (endoplasmic reticulum membrane)
   Genes: CHO2 or C5DZ83_ZYGRC

11. PE methyltransferase (1-16:0, 2-16:1), ER membrane (No1)
   pmet_r_2488 [endoplasmic reticulum membrane] + 9.7012e-06 prot_C5DZU3 [cytoplasm] -> H+ [endoplasmic reticulum membrane] + S-adenosyl-L-homocysteine [endoplasmic reticulum membrane] + phosphatidyl-N-methylethanolamine (1-16:0, 2-16:1) [endoplasmic reticulum membrane]
   Genes: CHO2

12. phosphatidyl-N-methylethanolamine methyltransferase (1-16:0, 2-16:1), ER membrane (No1)
   S-adenosyl-L-methionine [endoplasmic reticulum membrane] + phosphatidyl-N-methylethanolamine (1-16:0, 2-16:1) [endoplasmic reticulum membrane] + 3.9683e-05 prot_C5DZ83 [cytoplasm] -> H+ [endoplasmic reticulum membrane] + S-adenosyl-L-homocysteine [endoplasmic reticulum membrane] + phosphatidyl-N,N-dimethylethanolamine (1-16:0, 2-16:1) [endoplasmic reticulum membrane]
   Genes: C5DZ83_ZYGRC

13. phosphatidyl-N,N-dimethylethanolamine methyltransferase (1-16:0, 2-16:1), ER membrane (No1)
   S-adenosyl-L-methionine [endoplasmic reticulum membrane] + phosphatidyl-N,N-dimethylethanolamine (1-16:0, 2-16:1) [endoplasmic reticulum membrane] + 3.9683e-05 prot_C5DZ83 [cytoplasm] -> H+ [endoplasmic reticulum membrane] + S-adenosyl-L-homocysteine [endoplasmic reticulum membrane] + phosphatidylcholine (1-16:0, 2-16:1) [endoplasmic reticulum membrane]
   Genes: C5DZ83_ZYGRC

14. PE methyltransferase (1-16:0, 2-16:1), ER membrane (No2)
   pmet_r_2488 [endoplasmic reticulum membrane] + 3.9683e-05 prot_C5DZ83 [cytoplasm] -> H+ [endoplasmic reticulum membrane] + S-adenosyl-L-homocysteine [endoplasmic reticulum membrane] + phosphatidyl-N-methylethanolamine (1-16:0, 2-16:1) [endoplasmic reticulum membrane]
   Genes: C5DZ83_ZYGRC

15. cholinephosphotransferase (1-16:0, 2-16:1), ER membrane, EC 2.7.8.1, 2.7.8.2
   diglyceride (1-16:0, 2-16:1) + CDP-choline -> H+ + CMP + phosphatidylcholine (1-16:0, 2-16:1)  (endoplasmic reticulum membrane)
   Genes: C5DZP8_ZYGRC

16. CDP-diacylglycerol synthase (1-16:0, 2-16:1), ER membrane, EC 2.7.7.41
   H+ + phosphatidate (1-16:0, 2-16:1) + CTP -> diphosphate + CDP-diacylglycerol (1-16:0, 2-16:1)  (endoplasmic reticulum membrane)
   Genes: C5DPJ6_ZYGRC

17. CDP-diacylglycerol synthase (1-16:0, 2-16:1), ER membrane (reversible), EC 2.7.7.41
   diphosphate + CDP-diacylglycerol (1-16:0, 2-16:1) -> H+ + phosphatidate (1-16:0, 2-16:1) + CTP  (endoplasmic reticulum membrane)
   Genes: C5DPJ6_ZYGRC

18. CDP-diacylglycerol synthase (1-16:1, 2-16:1), ER membrane, EC 2.7.7.41
   H+ + phosphatidate (1-16:1, 2-16:1) + CTP -> diphosphate + CDP-diacylglycerol (1-16:1, 2-16:1)  (endoplasmic reticulum membrane)
   Genes: C5DPJ6_ZYGRC

19. CDP-diacylglycerol synthase (1-16:1, 2-16:1), ER membrane (reversible), EC 2.7.7.41
   diphosphate + CDP-diacylglycerol (1-16:1, 2-16:1) -> H+ + phosphatidate (1-16:1, 2-16:1) + CTP  (endoplasmic reticulum membrane)
   Genes: C5DPJ6_ZYGRC

20. PA phosphatase (1-16:1, 2-16:1), ER membrane, EC 3.1.3.4
   H2O + phosphatidate (1-16:1, 2-16:1) -> phosphate + diglyceride (1-16:1, 2-16:1)  (endoplasmic reticulum membrane)
   Genes: C5DPZ5_ZYGRC

21. ethanolaminephosphotransferase (1-16:1, 2-16:1), ER membrane, EC 2.7.8.1, 2.7.8.2
   diglyceride (1-16:1, 2-16:1) + CDP-ethanolamine -> H+ + CMP + phosphatidylethanolamine (1-16:1, 2-16:1)  (endoplasmic reticulum membrane)
   Genes: C5DZP8_ZYGRC

22. PE methyltransferase (1-16:1, 2-16:1), ER membrane (arm)
   S-adenosyl-L-methionine + phosphatidylethanolamine (1-16:1, 2-16:1) -> pmet_r_2489  (endoplasmic reticulum membrane)
   Genes: CHO2 or C5DZ83_ZYGRC

23. PE methyltransferase (1-16:1, 2-16:1), ER membrane (No1)
   9.7012e-06 prot_C5DZU3 [cytoplasm] + pmet_r_2489 [endoplasmic reticulum membrane] -> H+ [endoplasmic reticulum membrane] + S-adenosyl-L-homocysteine [endoplasmic reticulum membrane] + phosphatidyl-N-methylethanolamine (1-16:1, 2-16:1) [endoplasmic reticulum membrane]
   Genes: CHO2

24. phosphatidyl-N-methylethanolamine methyltransferase (1-16:1, 2-16:1), ER membrane (No1)
   S-adenosyl-L-methionine [endoplasmic reticulum membrane] + phosphatidyl-N-methylethanolamine (1-16:1, 2-16:1) [endoplasmic reticulum membrane] + 3.9683e-05 prot_C5DZ83 [cytoplasm] -> H+ [endoplasmic reticulum membrane] + S-adenosyl-L-homocysteine [endoplasmic reticulum membrane] + phosphatidyl-N,N-dimethylethanolamine (1-16:1, 2-16:1) [endoplasmic reticulum membrane]
   Genes: C5DZ83_ZYGRC

25. phosphatidyl-N,N-dimethylethanolamine methyltransferase (1-16:1, 2-16:1), ER membrane (No1)
   S-adenosyl-L-methionine [endoplasmic reticulum membrane] + phosphatidyl-N,N-dimethylethanolamine (1-16:1, 2-16:1) [endoplasmic reticulum membrane] + 3.9683e-05 prot_C5DZ83 [cytoplasm] -> H+ [endoplasmic reticulum membrane] + S-adenosyl-L-homocysteine [endoplasmic reticulum membrane] + phosphatidylcholine (1-16:1, 2-16:1) [endoplasmic reticulum membrane]
   Genes: C5DZ83_ZYGRC

26. PE methyltransferase (1-16:1, 2-16:1), ER membrane (No2)
   3.9683e-05 prot_C5DZ83 [cytoplasm] + pmet_r_2489 [endoplasmic reticulum membrane] -> H+ [endoplasmic reticulum membrane] + S-adenosyl-L-homocysteine [endoplasmic reticulum membrane] + phosphatidyl-N-methylethanolamine (1-16:1, 2-16:1) [endoplasmic reticulum membrane]
   Genes: C5DZ83_ZYGRC

27. cholinephosphotransferase (1-16:1, 2-16:1), ER membrane, EC 2.7.8.1, 2.7.8.2
   diglyceride (1-16:1, 2-16:1) + CDP-choline -> H+ + CMP + phosphatidylcholine (1-16:1, 2-16:1)  (endoplasmic reticulum membrane)
   Genes: C5DZP8_ZYGRC

28. CDP-diacylglycerol synthase (1-18:0, 2-16:1), ER membrane, EC 2.7.7.41
   H+ + phosphatidate (1-18:0, 2-16:1) + CTP -> diphosphate + CDP-diacylglycerol (1-18:0, 2-16:1)  (endoplasmic reticulum membrane)
   Genes: C5DPJ6_ZYGRC

29. CDP-diacylglycerol synthase (1-18:0, 2-16:1), ER membrane (reversible), EC 2.7.7.41
   diphosphate + CDP-diacylglycerol (1-18:0, 2-16:1) -> H+ + phosphatidate (1-18:0, 2-16:1) + CTP  (endoplasmic reticulum membrane)
   Genes: C5DPJ6_ZYGRC

30. PA phosphatase (1-18:0, 2-16:1), ER membrane, EC 3.1.3.4
   H2O + phosphatidate (1-18:0, 2-16:1) -> phosphate + diglyceride (1-18:0, 2-16:1)  (endoplasmic reticulum membrane)
   Genes: C5DPZ5_ZYGRC

31. ethanolaminephosphotransferase (1-18:0, 2-16:1), ER membrane, EC 2.7.8.1, 2.7.8.2
   diglyceride (1-18:0, 2-16:1) + CDP-ethanolamine -> H+ + CMP + phosphatidylethanolamine (1-18:0, 2-16:1)  (endoplasmic reticulum membrane)
   Genes: C5DZP8_ZYGRC

32. PE methyltransferase (1-18:0, 2-16:1), ER membrane (arm)
   S-adenosyl-L-methionine + phosphatidylethanolamine (1-18:0, 2-16:1) -> pmet_r_2490  (endoplasmic reticulum membrane)
   Genes: CHO2 or C5DZ83_ZYGRC

33. PE methyltransferase (1-18:0, 2-16:1), ER membrane (No1)
   9.7012e-06 prot_C5DZU3 [cytoplasm] + pmet_r_2490 [endoplasmic reticulum membrane] -> H+ [endoplasmic reticulum membrane] + S-adenosyl-L-homocysteine [endoplasmic reticulum membrane] + phosphatidyl-N-methylethanolamine (1-18:0, 2-16:1) [endoplasmic reticulum membrane]
   Genes: CHO2

34. phosphatidyl-N-methylethanolamine methyltransferase (1-18:0, 2-16:1), ER membrane (No1)
   S-adenosyl-L-methionine [endoplasmic reticulum membrane] + phosphatidyl-N-methylethanolamine (1-18:0, 2-16:1) [endoplasmic reticulum membrane] + 3.9683e-05 prot_C5DZ83 [cytoplasm] -> H+ [endoplasmic reticulum membrane] + S-adenosyl-L-homocysteine [endoplasmic reticulum membrane] + phosphatidyl-N,N-dimethylethanolamine (1-18:0, 2-16:1) [endoplasmic reticulum membrane]
   Genes: C5DZ83_ZYGRC

35. phosphatidyl-N,N-dimethylethanolamine methyltransferase (1-18:0, 2-16:1), ER membrane (No1)
   S-adenosyl-L-methionine [endoplasmic reticulum membrane] + phosphatidyl-N,N-dimethylethanolamine (1-18:0, 2-16:1) [endoplasmic reticulum membrane] + 3.9683e-05 prot_C5DZ83 [cytoplasm] -> H+ [endoplasmic reticulum membrane] + S-adenosyl-L-homocysteine [endoplasmic reticulum membrane] + phosphatidylcholine (1-18:0, 2-16:1) [endoplasmic reticulum membrane]
   Genes: C5DZ83_ZYGRC

36. PE methyltransferase (1-18:0, 2-16:1), ER membrane (No2)
   3.9683e-05 prot_C5DZ83 [cytoplasm] + pmet_r_2490 [endoplasmic reticulum membrane] -> H+ [endoplasmic reticulum membrane] + S-adenosyl-L-homocysteine [endoplasmic reticulum membrane] + phosphatidyl-N-methylethanolamine (1-18:0, 2-16:1) [endoplasmic reticulum membrane]
   Genes: C5DZ83_ZYGRC

37. cholinephosphotransferase (1-18:0, 2-16:1), ER membrane, EC 2.7.8.1, 2.7.8.2
   diglyceride (1-18:0, 2-16:1) + CDP-choline -> H+ + CMP + phosphatidylcholine (1-18:0, 2-16:1)  (endoplasmic reticulum membrane)
   Genes: C5DZP8_ZYGRC

38. CDP-diacylglycerol synthase (1-18:1, 2-16:1), ER membrane, EC 2.7.7.41
   H+ + phosphatidate (1-18:1, 2-16:1) + CTP -> diphosphate + CDP-diacylglycerol (1-18:1, 2-16:1)  (endoplasmic reticulum membrane)
   Genes: C5DPJ6_ZYGRC

39. CDP-diacylglycerol synthase (1-18:1, 2-16:1), ER membrane (reversible), EC 2.7.7.41
   diphosphate + CDP-diacylglycerol (1-18:1, 2-16:1) -> H+ + phosphatidate (1-18:1, 2-16:1) + CTP  (endoplasmic reticulum membrane)
   Genes: C5DPJ6_ZYGRC

40. PA phosphatase (1-18:1, 2-16:1), ER membrane, EC 3.1.3.4
   H2O + phosphatidate (1-18:1, 2-16:1) -> phosphate + diglyceride (1-18:1, 2-16:1)  (endoplasmic reticulum membrane)
   Genes: C5DPZ5_ZYGRC

41. ethanolaminephosphotransferase (1-18:1, 2-16:1), ER membrane, EC 2.7.8.1, 2.7.8.2
   diglyceride (1-18:1, 2-16:1) + CDP-ethanolamine -> H+ + CMP + phosphatidylethanolamine (1-18:1, 2-16:1)  (endoplasmic reticulum membrane)
   Genes: C5DZP8_ZYGRC

42. PE methyltransferase (1-18:1, 2-16:1), ER membrane (arm)
   S-adenosyl-L-methionine + phosphatidylethanolamine (1-18:1, 2-16:1) -> pmet_r_2491  (endoplasmic reticulum membrane)
   Genes: CHO2 or C5DZ83_ZYGRC

43. PE methyltransferase (1-18:1, 2-16:1), ER membrane (No1)
   9.7012e-06 prot_C5DZU3 [cytoplasm] + pmet_r_2491 [endoplasmic reticulum membrane] -> H+ [endoplasmic reticulum membrane] + S-adenosyl-L-homocysteine [endoplasmic reticulum membrane] + phosphatidyl-N-methylethanolamine (1-18:1, 2-16:1) [endoplasmic reticulum membrane]
   Genes: CHO2

44. phosphatidyl-N-methylethanolamine methyltransferase (1-18:1, 2-16:1), ER membrane (No1)
   S-adenosyl-L-methionine [endoplasmic reticulum membrane] + phosphatidyl-N-methylethanolamine (1-18:1, 2-16:1) [endoplasmic reticulum membrane] + 3.9683e-05 prot_C5DZ83 [cytoplasm] -> H+ [endoplasmic reticulum membrane] + S-adenosyl-L-homocysteine [endoplasmic reticulum membrane] + phosphatidyl-N,N-dimethylethanolamine (1-18:1, 2-16:1) [endoplasmic reticulum membrane]
   Genes: C5DZ83_ZYGRC

45. phosphatidyl-N,N-dimethylethanolamine methyltransferase (1-18:1, 2-16:1), ER membrane (No1)
   S-adenosyl-L-methionine [endoplasmic reticulum membrane] + phosphatidyl-N,N-dimethylethanolamine (1-18:1, 2-16:1) [endoplasmic reticulum membrane] + 3.9683e-05 prot_C5DZ83 [cytoplasm] -> H+ [endoplasmic reticulum membrane] + S-adenosyl-L-homocysteine [endoplasmic reticulum membrane] + phosphatidylcholine (1-18:1, 2-16:1) [endoplasmic reticulum membrane]
   Genes: C5DZ83_ZYGRC

46. PE methyltransferase (1-18:1, 2-16:1), ER membrane (No2)
   3.9683e-05 prot_C5DZ83 [cytoplasm] + pmet_r_2491 [endoplasmic reticulum membrane] -> H+ [endoplasmic reticulum membrane] + S-adenosyl-L-homocysteine [endoplasmic reticulum membrane] + phosphatidyl-N-methylethanolamine (1-18:1, 2-16:1) [endoplasmic reticulum membrane]
   Genes: C5DZ83_ZYGRC

47. cholinephosphotransferase (1-18:1, 2-16:1), ER membrane, EC 2.7.8.1, 2.7.8.2
   diglyceride (1-18:1, 2-16:1) + CDP-choline -> H+ + CMP + phosphatidylcholine (1-18:1, 2-16:1)  (endoplasmic reticulum membrane)
   Genes: C5DZP8_ZYGRC

48. CDP-diacylglycerol synthase (1-16:0, 2-18:1), ER membrane, EC 2.7.7.41
   H+ + phosphatidate (1-16:0, 2-18:1) + CTP -> diphosphate + CDP-diacylglycerol (1-16:0, 2-18:1)  (endoplasmic reticulum membrane)
   Genes: C5DPJ6_ZYGRC

49. CDP-diacylglycerol synthase (1-16:0, 2-18:1), ER membrane (reversible), EC 2.7.7.41
   diphosphate + CDP-diacylglycerol (1-16:0, 2-18:1) -> H+ + phosphatidate (1-16:0, 2-18:1) + CTP  (endoplasmic reticulum membrane)
   Genes: C5DPJ6_ZYGRC

50. PA phosphatase (1-16:0, 2-18:1), ER membrane, EC 3.1.3.4
   H2O + phosphatidate (1-16:0, 2-18:1) -> phosphate + diglyceride (1-16:0, 2-18:1)  (endoplasmic reticulum membrane)
   Genes: C5DPZ5_ZYGRC

51. ethanolaminephosphotransferase (1-16:0, 2-18:1), ER membrane, EC 2.7.8.1, 2.7.8.2
   diglyceride (1-16:0, 2-18:1) + CDP-ethanolamine -> H+ + CMP + phosphatidylethanolamine (1-16:0, 2-18:1)  (endoplasmic reticulum membrane)
   Genes: C5DZP8_ZYGRC

52. PE methyltransferase (1-16:0, 2-18:1), ER membrane (arm)
   S-adenosyl-L-methionine + phosphatidylethanolamine (1-16:0, 2-18:1) -> pmet_r_2492  (endoplasmic reticulum membrane)
   Genes: CHO2 or C5DZ83_ZYGRC

53. PE methyltransferase (1-16:0, 2-18:1), ER membrane (No1)
   9.7012e-06 prot_C5DZU3 [cytoplasm] + pmet_r_2492 [endoplasmic reticulum membrane] -> H+ [endoplasmic reticulum membrane] + S-adenosyl-L-homocysteine [endoplasmic reticulum membrane] + phosphatidyl-N-methylethanolamine (1-16:0, 2-18:1) [endoplasmic reticulum membrane]
   Genes: CHO2

54. phosphatidyl-N-methylethanolamine methyltransferase (1-16:0, 2-18:1), ER membrane (No1)
   S-adenosyl-L-methionine [endoplasmic reticulum membrane] + phosphatidyl-N-methylethanolamine (1-16:0, 2-18:1) [endoplasmic reticulum membrane] + 3.9683e-05 prot_C5DZ83 [cytoplasm] -> H+ [endoplasmic reticulum membrane] + S-adenosyl-L-homocysteine [endoplasmic reticulum membrane] + phosphatidyl-N,N-dimethylethanolamine (1-16:0, 2-18:1) [endoplasmic reticulum membrane]
   Genes: C5DZ83_ZYGRC

55. phosphatidyl-N,N-dimethylethanolamine methyltransferase (1-16:0, 2-18:1), ER membrane (No1)
   S-adenosyl-L-methionine [endoplasmic reticulum membrane] + phosphatidyl-N,N-dimethylethanolamine (1-16:0, 2-18:1) [endoplasmic reticulum membrane] + 3.9683e-05 prot_C5DZ83 [cytoplasm] -> H+ [endoplasmic reticulum membrane] + S-adenosyl-L-homocysteine [endoplasmic reticulum membrane] + phosphatidylcholine (1-16:0, 2-18:1) [endoplasmic reticulum membrane]
   Genes: C5DZ83_ZYGRC

56. PE methyltransferase (1-16:0, 2-18:1), ER membrane (No2)
   3.9683e-05 prot_C5DZ83 [cytoplasm] + pmet_r_2492 [endoplasmic reticulum membrane] -> H+ [endoplasmic reticulum membrane] + S-adenosyl-L-homocysteine [endoplasmic reticulum membrane] + phosphatidyl-N-methylethanolamine (1-16:0, 2-18:1) [endoplasmic reticulum membrane]
   Genes: C5DZ83_ZYGRC

57. cholinephosphotransferase (1-16:0, 2-18:1), ER membrane, EC 2.7.8.1, 2.7.8.2
   diglyceride (1-16:0, 2-18:1) + CDP-choline -> H+ + CMP + phosphatidylcholine (1-16:0, 2-18:1)  (endoplasmic reticulum membrane)
   Genes: C5DZP8_ZYGRC

58. CDP-diacylglycerol synthase (1-16:1, 2-18:1), ER membrane, EC 2.7.7.41
   H+ + phosphatidate (1-16:1, 2-18:1) + CTP -> diphosphate + CDP-diacylglycerol (1-16:1, 2-18:1)  (endoplasmic reticulum membrane)
   Genes: C5DPJ6_ZYGRC

59. CDP-diacylglycerol synthase (1-16:1, 2-18:1), ER membrane (reversible), EC 2.7.7.41
   diphosphate + CDP-diacylglycerol (1-16:1, 2-18:1) -> H+ + phosphatidate (1-16:1, 2-18:1) + CTP  (endoplasmic reticulum membrane)
   Genes: C5DPJ6_ZYGRC

60. PA phosphatase (1-16:1, 2-18:1), ER membrane, EC 3.1.3.4
   H2O + phosphatidate (1-16:1, 2-18:1) -> phosphate + diglyceride (1-16:1, 2-18:1)  (endoplasmic reticulum membrane)
   Genes: C5DPZ5_ZYGRC

61. ethanolaminephosphotransferase (1-16:1, 2-18:1), ER membrane, EC 2.7.8.1, 2.7.8.2
   diglyceride (1-16:1, 2-18:1) + CDP-ethanolamine -> H+ + CMP + phosphatidylethanolamine (1-16:1, 2-18:1)  (endoplasmic reticulum membrane)
   Genes: C5DZP8_ZYGRC

62. PE methyltransferase (1-16:1, 2-18:1), ER membrane (arm)
   S-adenosyl-L-methionine + phosphatidylethanolamine (1-16:1, 2-18:1) -> pmet_r_2493  (endoplasmic reticulum membrane)
   Genes: CHO2 or C5DZ83_ZYGRC

63. PE methyltransferase (1-16:1, 2-18:1), ER membrane (No1)
   9.7012e-06 prot_C5DZU3 [cytoplasm] + pmet_r_2493 [endoplasmic reticulum membrane] -> H+ [endoplasmic reticulum membrane] + S-adenosyl-L-homocysteine [endoplasmic reticulum membrane] + phosphatidyl-N-methylethanolamine (1-16:1, 2-18:1) [endoplasmic reticulum membrane]
   Genes: CHO2

64. phosphatidyl-N-methylethanolamine methyltransferase (1-16:1, 2-18:1), ER membrane (No1)
   S-adenosyl-L-methionine [endoplasmic reticulum membrane] + phosphatidyl-N-methylethanolamine (1-16:1, 2-18:1) [endoplasmic reticulum membrane] + 3.9683e-05 prot_C5DZ83 [cytoplasm] -> H+ [endoplasmic reticulum membrane] + S-adenosyl-L-homocysteine [endoplasmic reticulum membrane] + phosphatidyl-N,N-dimethylethanolamine (1-16:1, 2-18:1) [endoplasmic reticulum membrane]
   Genes: C5DZ83_ZYGRC

65. phosphatidyl-N,N-dimethylethanolamine methyltransferase (1-16:1, 2-18:1), ER membrane (No1)
   S-adenosyl-L-methionine [endoplasmic reticulum membrane] + phosphatidyl-N,N-dimethylethanolamine (1-16:1, 2-18:1) [endoplasmic reticulum membrane] + 3.9683e-05 prot_C5DZ83 [cytoplasm] -> H+ [endoplasmic reticulum membrane] + S-adenosyl-L-homocysteine [endoplasmic reticulum membrane] + phosphatidylcholine (1-16:1, 2-18:1) [endoplasmic reticulum membrane]
   Genes: C5DZ83_ZYGRC

66. PE methyltransferase (1-16:1, 2-18:1), ER membrane (No2)
   3.9683e-05 prot_C5DZ83 [cytoplasm] + pmet_r_2493 [endoplasmic reticulum membrane] -> H+ [endoplasmic reticulum membrane] + S-adenosyl-L-homocysteine [endoplasmic reticulum membrane] + phosphatidyl-N-methylethanolamine (1-16:1, 2-18:1) [endoplasmic reticulum membrane]
   Genes: C5DZ83_ZYGRC

67. cholinephosphotransferase (1-16:1, 2-18:1), ER membrane, EC 2.7.8.1, 2.7.8.2
   diglyceride (1-16:1, 2-18:1) + CDP-choline -> H+ + CMP + phosphatidylcholine (1-16:1, 2-18:1)  (endoplasmic reticulum membrane)
   Genes: C5DZP8_ZYGRC

68. CDP-diacylglycerol synthase (1-18:0, 2-18:1), ER membrane, EC 2.7.7.41
   H+ + phosphatidate (1-18:0, 2-18:1) + CTP -> diphosphate + CDP-diacylglycerol (1-18:0, 2-18:1)  (endoplasmic reticulum membrane)
   Genes: C5DPJ6_ZYGRC

69. CDP-diacylglycerol synthase (1-18:0, 2-18:1), ER membrane (reversible), EC 2.7.7.41
   diphosphate + CDP-diacylglycerol (1-18:0, 2-18:1) -> H+ + phosphatidate (1-18:0, 2-18:1) + CTP  (endoplasmic reticulum membrane)
   Genes: C5DPJ6_ZYGRC

70. PA phosphatase (1-18:0, 2-18:1), ER membrane, EC 3.1.3.4
   H2O + phosphatidate (1-18:0, 2-18:1) -> phosphate + diglyceride (1-18:0, 2-18:1)  (endoplasmic reticulum membrane)
   Genes: C5DPZ5_ZYGRC

71. ethanolaminephosphotransferase (1-18:0, 2-18:1), ER membrane, EC 2.7.8.1, 2.7.8.2
   diglyceride (1-18:0, 2-18:1) + CDP-ethanolamine -> H+ + CMP + phosphatidylethanolamine (1-18:0, 2-18:1)  (endoplasmic reticulum membrane)
   Genes: C5DZP8_ZYGRC

72. PE methyltransferase (1-18:0, 2-18:1), ER membrane (arm)
   S-adenosyl-L-methionine + phosphatidylethanolamine (1-18:0, 2-18:1) -> pmet_r_2494  (endoplasmic reticulum membrane)
   Genes: CHO2 or C5DZ83_ZYGRC

73. PE methyltransferase (1-18:0, 2-18:1), ER membrane (No1)
   9.7012e-06 prot_C5DZU3 [cytoplasm] + pmet_r_2494 [endoplasmic reticulum membrane] -> H+ [endoplasmic reticulum membrane] + S-adenosyl-L-homocysteine [endoplasmic reticulum membrane] + phosphatidyl-N-methylethanolamine (1-18:0, 2-18:1) [endoplasmic reticulum membrane]
   Genes: CHO2

74. phosphatidyl-N-methylethanolamine methyltransferase (1-18:0, 2-18:1), ER membrane (No1)
   S-adenosyl-L-methionine [endoplasmic reticulum membrane] + phosphatidyl-N-methylethanolamine (1-18:0, 2-18:1) [endoplasmic reticulum membrane] + 3.9683e-05 prot_C5DZ83 [cytoplasm] -> H+ [endoplasmic reticulum membrane] + S-adenosyl-L-homocysteine [endoplasmic reticulum membrane] + phosphatidyl-N,N-dimethylethanolamine (1-18:0, 2-18:1) [endoplasmic reticulum membrane]
   Genes: C5DZ83_ZYGRC

75. phosphatidyl-N,N-dimethylethanolamine methyltransferase (1-18:0, 2-18:1), ER membrane (No1)
   S-adenosyl-L-methionine [endoplasmic reticulum membrane] + phosphatidyl-N,N-dimethylethanolamine (1-18:0, 2-18:1) [endoplasmic reticulum membrane] + 3.9683e-05 prot_C5DZ83 [cytoplasm] -> H+ [endoplasmic reticulum membrane] + S-adenosyl-L-homocysteine [endoplasmic reticulum membrane] + phosphatidylcholine (1-18:0, 2-18:1) [endoplasmic reticulum membrane]
   Genes: C5DZ83_ZYGRC

76. PE methyltransferase (1-18:0, 2-18:1), ER membrane (No2)
   3.9683e-05 prot_C5DZ83 [cytoplasm] + pmet_r_2494 [endoplasmic reticulum membrane] -> H+ [endoplasmic reticulum membrane] + S-adenosyl-L-homocysteine [endoplasmic reticulum membrane] + phosphatidyl-N-methylethanolamine (1-18:0, 2-18:1) [endoplasmic reticulum membrane]
   Genes: C5DZ83_ZYGRC

77. cholinephosphotransferase (1-18:0, 2-18:1), ER membrane, EC 2.7.8.1, 2.7.8.2
   diglyceride (1-18:0, 2-18:1) + CDP-choline -> H+ + CMP + phosphatidylcholine (1-18:0, 2-18:1)  (endoplasmic reticulum membrane)
   Genes: C5DZP8_ZYGRC

78. CDP-diacylglycerol synthase (1-18:1, 2-18:1), ER membrane, EC 2.7.7.41
   H+ + phosphatidate (1-18:1, 2-18:1) + CTP -> diphosphate + CDP-diacylglycerol (1-18:1, 2-18:1)  (endoplasmic reticulum membrane)
   Genes: C5DPJ6_ZYGRC

79. CDP-diacylglycerol synthase (1-18:1, 2-18:1), ER membrane (reversible), EC 2.7.7.41
   diphosphate + CDP-diacylglycerol (1-18:1, 2-18:1) -> H+ + phosphatidate (1-18:1, 2-18:1) + CTP  (endoplasmic reticulum membrane)
   Genes: C5DPJ6_ZYGRC

80. PA phosphatase (1-18:1, 2-18:1), ER membrane, EC 3.1.3.4
   H2O + phosphatidate (1-18:1, 2-18:1) -> phosphate + diglyceride (1-18:1, 2-18:1)  (endoplasmic reticulum membrane)
   Genes: C5DPZ5_ZYGRC

81. ethanolaminephosphotransferase (1-18:1, 2-18:1), ER membrane, EC 2.7.8.1, 2.7.8.2
   diglyceride (1-18:1, 2-18:1) + CDP-ethanolamine -> H+ + CMP + phosphatidylethanolamine (1-18:1, 2-18:1)  (endoplasmic reticulum membrane)
   Genes: C5DZP8_ZYGRC

82. PE methyltransferase (1-18:1, 2-18:1), ER membrane (arm)
   S-adenosyl-L-methionine + phosphatidylethanolamine (1-18:1, 2-18:1) -> pmet_r_2495  (endoplasmic reticulum membrane)
   Genes: CHO2 or C5DZ83_ZYGRC

83. PE methyltransferase (1-18:1, 2-18:1), ER membrane (No1)
   9.7012e-06 prot_C5DZU3 [cytoplasm] + pmet_r_2495 [endoplasmic reticulum membrane] -> H+ [endoplasmic reticulum membrane] + S-adenosyl-L-homocysteine [endoplasmic reticulum membrane] + phosphatidyl-N-methylethanolamine (1-18:1, 2-18:1) [endoplasmic reticulum membrane]
   Genes: CHO2

84. phosphatidyl-N-methylethanolamine methyltransferase (1-18:1, 2-18:1), ER membrane (No1)
   S-adenosyl-L-methionine [endoplasmic reticulum membrane] + phosphatidyl-N-methylethanolamine (1-18:1, 2-18:1) [endoplasmic reticulum membrane] + 3.9683e-05 prot_C5DZ83 [cytoplasm] -> H+ [endoplasmic reticulum membrane] + S-adenosyl-L-homocysteine [endoplasmic reticulum membrane] + phosphatidyl-N,N-dimethylethanolamine (1-18:1, 2-18:1) [endoplasmic reticulum membrane]
   Genes: C5DZ83_ZYGRC

85. phosphatidyl-N,N-dimethylethanolamine methyltransferase (1-18:1, 2-18:1), ER membrane (No1)
   S-adenosyl-L-methionine [endoplasmic reticulum membrane] + phosphatidyl-N,N-dimethylethanolamine (1-18:1, 2-18:1) [endoplasmic reticulum membrane] + 3.9683e-05 prot_C5DZ83 [cytoplasm] -> H+ [endoplasmic reticulum membrane] + S-adenosyl-L-homocysteine [endoplasmic reticulum membrane] + phosphatidylcholine (1-18:1, 2-18:1) [endoplasmic reticulum membrane]
   Genes: C5DZ83_ZYGRC

86. PE methyltransferase (1-18:1, 2-18:1), ER membrane (No2)
   3.9683e-05 prot_C5DZ83 [cytoplasm] + pmet_r_2495 [endoplasmic reticulum membrane] -> H+ [endoplasmic reticulum membrane] + S-adenosyl-L-homocysteine [endoplasmic reticulum membrane] + phosphatidyl-N-methylethanolamine (1-18:1, 2-18:1) [endoplasmic reticulum membrane]
   Genes: C5DZ83_ZYGRC

87. cholinephosphotransferase (1-18:1, 2-18:1), ER membrane, EC 2.7.8.1, 2.7.8.2
   diglyceride (1-18:1, 2-18:1) + CDP-choline -> H+ + CMP + phosphatidylcholine (1-18:1, 2-18:1)  (endoplasmic reticulum membrane)
   Genes: C5DZP8_ZYGRC

88. PS synthase (1-18:1, 2-18:1), ER membrane (No1)
   CDP-diacylglycerol (1-18:1, 2-18:1) [endoplasmic reticulum membrane] + L-serine [endoplasmic reticulum membrane] + 0.00017921 prot_C5DT71 [cytoplasm] -> H+ [endoplasmic reticulum membrane] + CMP [endoplasmic reticulum membrane] + phosphatidyl-L-serine (1-18:1, 2-18:1) [endoplasmic reticulum membrane]
   Genes: C5DT71_ZYGRC

89. PI synthase (1-18:1, 2-18:1), ER membrane (No1)
   CDP-diacylglycerol (1-18:1, 2-18:1) [endoplasmic reticulum membrane] + myo-inositol [endoplasmic reticulum membrane] + 0.00061275 prot_C5DTZ5 [cytoplasm] -> H+ [endoplasmic reticulum membrane] + CMP [endoplasmic reticulum membrane] + 1-phosphatidyl-1D-myo-inositol (1-18:1, 2-18:1) [endoplasmic reticulum membrane]
   Genes: C5DTZ5_ZYGRC

90. PS synthase (1-18:0, 2-18:1), ER membrane (No1)
   CDP-diacylglycerol (1-18:0, 2-18:1) [endoplasmic reticulum membrane] + L-serine [endoplasmic reticulum membrane] + 0.00017921 prot_C5DT71 [cytoplasm] -> H+ [endoplasmic reticulum membrane] + CMP [endoplasmic reticulum membrane] + phosphatidyl-L-serine (1-18:0, 2-18:1) [endoplasmic reticulum membrane]
   Genes: C5DT71_ZYGRC

91. PI synthase (1-18:0, 2-18:1), ER membrane (No1)
   CDP-diacylglycerol (1-18:0, 2-18:1) [endoplasmic reticulum membrane] + myo-inositol [endoplasmic reticulum membrane] + 0.00061275 prot_C5DTZ5 [cytoplasm] -> H+ [endoplasmic reticulum membrane] + CMP [endoplasmic reticulum membrane] + 1-phosphatidyl-1D-myo-inositol (1-18:0, 2-18:1) [endoplasmic reticulum membrane]
   Genes: C5DTZ5_ZYGRC

92. PS synthase (1-16:1, 2-18:1), ER membrane (No1)
   CDP-diacylglycerol (1-16:1, 2-18:1) [endoplasmic reticulum membrane] + L-serine [endoplasmic reticulum membrane] + 0.00017921 prot_C5DT71 [cytoplasm] -> H+ [endoplasmic reticulum membrane] + CMP [endoplasmic reticulum membrane] + phosphatidyl-L-serine (1-16:1, 2-18:1) [endoplasmic reticulum membrane]
   Genes: C5DT71_ZYGRC

93. PI synthase (1-16:1, 2-18:1), ER membrane (No1)
   CDP-diacylglycerol (1-16:1, 2-18:1) [endoplasmic reticulum membrane] + myo-inositol [endoplasmic reticulum membrane] + 0.00061275 prot_C5DTZ5 [cytoplasm] -> H+ [endoplasmic reticulum membrane] + CMP [endoplasmic reticulum membrane] + 1-phosphatidyl-1D-myo-inositol (1-16:1, 2-18:1) [endoplasmic reticulum membrane]
   Genes: C5DTZ5_ZYGRC

94. PS synthase (1-16:0, 2-18:1), ER membrane (No1)
   CDP-diacylglycerol (1-16:0, 2-18:1) [endoplasmic reticulum membrane] + L-serine [endoplasmic reticulum membrane] + 0.00017921 prot_C5DT71 [cytoplasm] -> H+ [endoplasmic reticulum membrane] + CMP [endoplasmic reticulum membrane] + phosphatidyl-L-serine (1-16:0, 2-18:1) [endoplasmic reticulum membrane]
   Genes: C5DT71_ZYGRC

95. PI synthase (1-16:0, 2-18:1), ER membrane (No1)
   CDP-diacylglycerol (1-16:0, 2-18:1) [endoplasmic reticulum membrane] + myo-inositol [endoplasmic reticulum membrane] + 0.00061275 prot_C5DTZ5 [cytoplasm] -> H+ [endoplasmic reticulum membrane] + CMP [endoplasmic reticulum membrane] + 1-phosphatidyl-1D-myo-inositol (1-16:0, 2-18:1) [endoplasmic reticulum membrane]
   Genes: C5DTZ5_ZYGRC

96. PS synthase (1-18:1, 2-16:1), ER membrane (No1)
   CDP-diacylglycerol (1-18:1, 2-16:1) [endoplasmic reticulum membrane] + L-serine [endoplasmic reticulum membrane] + 0.00017921 prot_C5DT71 [cytoplasm] -> H+ [endoplasmic reticulum membrane] + CMP [endoplasmic reticulum membrane] + phosphatidyl-L-serine (1-18:1, 2-16:1) [endoplasmic reticulum membrane]
   Genes: C5DT71_ZYGRC

97. PI synthase (1-18:1, 2-16:1), ER membrane (No1)
   CDP-diacylglycerol (1-18:1, 2-16:1) [endoplasmic reticulum membrane] + myo-inositol [endoplasmic reticulum membrane] + 0.00061275 prot_C5DTZ5 [cytoplasm] -> H+ [endoplasmic reticulum membrane] + CMP [endoplasmic reticulum membrane] + 1-phosphatidyl-1D-myo-inositol (1-18:1, 2-16:1) [endoplasmic reticulum membrane]
   Genes: C5DTZ5_ZYGRC

98. PS synthase (1-18:0, 2-16:1), ER membrane (No1)
   CDP-diacylglycerol (1-18:0, 2-16:1) [endoplasmic reticulum membrane] + L-serine [endoplasmic reticulum membrane] + 0.00017921 prot_C5DT71 [cytoplasm] -> H+ [endoplasmic reticulum membrane] + CMP [endoplasmic reticulum membrane] + phosphatidyl-L-serine (1-18:0, 2-16:1) [endoplasmic reticulum membrane]
   Genes: C5DT71_ZYGRC

99. PI synthase (1-18:0, 2-16:1), ER membrane (No1)
   CDP-diacylglycerol (1-18:0, 2-16:1) [endoplasmic reticulum membrane] + myo-inositol [endoplasmic reticulum membrane] + 0.00061275 prot_C5DTZ5 [cytoplasm] -> H+ [endoplasmic reticulum membrane] + CMP [endoplasmic reticulum membrane] + 1-phosphatidyl-1D-myo-inositol (1-18:0, 2-16:1) [endoplasmic reticulum membrane]
   Genes: C5DTZ5_ZYGRC

100. PS synthase (1-16:1, 2-16:1), ER membrane (No1)
   CDP-diacylglycerol (1-16:1, 2-16:1) [endoplasmic reticulum membrane] + L-serine [endoplasmic reticulum membrane] + 0.00017921 prot_C5DT71 [cytoplasm] -> H+ [endoplasmic reticulum membrane] + CMP [endoplasmic reticulum membrane] + phosphatidyl-L-serine (1-16:1, 2-16:1) [endoplasmic reticulum membrane]
   Genes: C5DT71_ZYGRC

101. PI synthase (1-16:1, 2-16:1), ER membrane (No1)
   CDP-diacylglycerol (1-16:1, 2-16:1) [endoplasmic reticulum membrane] + myo-inositol [endoplasmic reticulum membrane] + 0.00061275 prot_C5DTZ5 [cytoplasm] -> H+ [endoplasmic reticulum membrane] + CMP [endoplasmic reticulum membrane] + 1-phosphatidyl-1D-myo-inositol (1-16:1, 2-16:1) [endoplasmic reticulum membrane]
   Genes: C5DTZ5_ZYGRC

102. PS synthase (1-16:0, 2-16:1), ER membrane (No1)
   CDP-diacylglycerol (1-16:0, 2-16:1) [endoplasmic reticulum membrane] + L-serine [endoplasmic reticulum membrane] + 0.00017921 prot_C5DT71 [cytoplasm] -> H+ [endoplasmic reticulum membrane] + CMP [endoplasmic reticulum membrane] + phosphatidyl-L-serine (1-16:0, 2-16:1) [endoplasmic reticulum membrane]
   Genes: C5DT71_ZYGRC

103. PI synthase (1-16:0, 2-16:1), ER membrane (No1)
   CDP-diacylglycerol (1-16:0, 2-16:1) [endoplasmic reticulum membrane] + myo-inositol [endoplasmic reticulum membrane] + 0.00061275 prot_C5DTZ5 [cytoplasm] -> H+ [endoplasmic reticulum membrane] + CMP [endoplasmic reticulum membrane] + 1-phosphatidyl-1D-myo-inositol (1-16:0, 2-16:1) [endoplasmic reticulum membrane]
   Genes: C5DTZ5_ZYGRC

104. 1-acyl-sn-glycerol-3-phosphate acyltransferase (1-16:0, 2-18:1), ER membrane (arm)
   oleoyl-CoA + 1-acyl-sn-glycerol 3-phosphate (16:0) -> pmet_r_2333  (endoplasmic reticulum membrane)
   Genes: C5DRC3_ZYGRC or C5DWE7_ZYGRC

105. 1-acyl-sn-glycerol-3-phosphate acyltransferase (1-16:0, 2-18:1), ER membrane (No1)
   pmet_r_2333 [endoplasmic reticulum membrane] + 0.0037037 prot_C5DRC3 [cytoplasm] -> CoA [endoplasmic reticulum membrane] + phosphatidate (1-16:0, 2-18:1) [endoplasmic reticulum membrane]
   Genes: C5DRC3_ZYGRC

106. 1-acyl-sn-glycerol-3-phosphate acyltransferase (1-16:0, 2-18:1), ER membrane (No2)
   pmet_r_2333 [endoplasmic reticulum membrane] + 0.0037037 prot_C5DWE7 [cytoplasm] -> CoA [endoplasmic reticulum membrane] + phosphatidate (1-16:0, 2-18:1) [endoplasmic reticulum membrane]
   Genes: C5DWE7_ZYGRC

107. glycerol-3-phosphate acyltransferase (16:1), ER membrane, EC 2.3.1.15, 2.3.1.42
   palmitoleoyl-CoA(4-) + glycerol 3-phosphate -> CoA + 1-acyl-sn-glycerol 3-phosphate (16:1)  (endoplasmic reticulum membrane)
   Genes: C5E052_ZYGRC or C5DSC3_ZYGRC

108. 1-acyl-sn-glycerol-3-phosphate acyltransferase (1-16:1, 2-16:1), ER membrane, EC 2.3.1.23, 2.3.1.51
   palmitoleoyl-CoA(4-) + 1-acyl-sn-glycerol 3-phosphate (16:1) -> CoA + phosphatidate (1-16:1, 2-16:1)  (endoplasmic reticulum membrane)
   Genes: C5DWE7_ZYGRC

109. 1-acyl-sn-glycerol-3-phosphate acyltransferase (1-16:1, 2-18:1), ER membrane (arm)
   oleoyl-CoA + 1-acyl-sn-glycerol 3-phosphate (16:1) -> pmet_r_2335  (endoplasmic reticulum membrane)
   Genes: C5DRC3_ZYGRC or C5DWE7_ZYGRC

110. 1-acyl-sn-glycerol-3-phosphate acyltransferase (1-16:1, 2-18:1), ER membrane (No1)
   0.0037037 prot_C5DRC3 [cytoplasm] + pmet_r_2335 [endoplasmic reticulum membrane] -> CoA [endoplasmic reticulum membrane] + phosphatidate (1-16:1, 2-18:1) [endoplasmic reticulum membrane]
   Genes: C5DRC3_ZYGRC

111. 1-acyl-sn-glycerol-3-phosphate acyltransferase (1-16:1, 2-18:1), ER membrane (No2)
   0.0037037 prot_C5DWE7 [cytoplasm] + pmet_r_2335 [endoplasmic reticulum membrane] -> CoA [endoplasmic reticulum membrane] + phosphatidate (1-16:1, 2-18:1) [endoplasmic reticulum membrane]
   Genes: C5DWE7_ZYGRC

112. glycerol-3-phosphate acyltransferase (18:0), ER membrane, EC 2.3.1.15, 2.3.1.42
   stearoyl-CoA + glycerol 3-phosphate -> CoA + 1-acyl-sn-glycerol 3-phosphate (18:0)  (endoplasmic reticulum membrane)
   Genes: C5E052_ZYGRC or C5DSC3_ZYGRC

113. 1-acyl-sn-glycerol-3-phosphate acyltransferase (1-18:0, 2-16:1), ER membrane, EC 2.3.1.23, 2.3.1.51
   palmitoleoyl-CoA(4-) + 1-acyl-sn-glycerol 3-phosphate (18:0) -> CoA + phosphatidate (1-18:0, 2-16:1)  (endoplasmic reticulum membrane)
   Genes: C5DWE7_ZYGRC

114. 1-acyl-sn-glycerol-3-phosphate acyltransferase (1-18:0, 2-18:1), ER membrane (arm)
   oleoyl-CoA + 1-acyl-sn-glycerol 3-phosphate (18:0) -> pmet_r_2337  (endoplasmic reticulum membrane)
   Genes: C5DRC3_ZYGRC or C5DWE7_ZYGRC

115. 1-acyl-sn-glycerol-3-phosphate acyltransferase (1-18:0, 2-18:1), ER membrane (No1)
   0.0037037 prot_C5DRC3 [cytoplasm] + pmet_r_2337 [endoplasmic reticulum membrane] -> CoA [endoplasmic reticulum membrane] + phosphatidate (1-18:0, 2-18:1) [endoplasmic reticulum membrane]
   Genes: C5DRC3_ZYGRC

116. 1-acyl-sn-glycerol-3-phosphate acyltransferase (1-18:0, 2-18:1), ER membrane (No2)
   0.0037037 prot_C5DWE7 [cytoplasm] + pmet_r_2337 [endoplasmic reticulum membrane] -> CoA [endoplasmic reticulum membrane] + phosphatidate (1-18:0, 2-18:1) [endoplasmic reticulum membrane]
   Genes: C5DWE7_ZYGRC

117. glycerol-3-phosphate acyltransferase (18:1), ER membrane, EC 2.3.1.15, 2.3.1.42
   oleoyl-CoA + glycerol 3-phosphate -> CoA + 1-acyl-sn-glycerol 3-phosphate (18:1)  (endoplasmic reticulum membrane)
   Genes: C5E052_ZYGRC or C5DSC3_ZYGRC

118. 1-acyl-sn-glycerol-3-phosphate acyltransferase (1-18:1, 2-16:1), ER membrane, EC 2.3.1.23, 2.3.1.51
   palmitoleoyl-CoA(4-) + 1-acyl-sn-glycerol 3-phosphate (18:1) -> CoA + phosphatidate (1-18:1, 2-16:1)  (endoplasmic reticulum membrane)
   Genes: C5DWE7_ZYGRC

119. 1-acyl-sn-glycerol-3-phosphate acyltransferase (1-18:1, 2-18:1), ER membrane (arm)
   oleoyl-CoA + 1-acyl-sn-glycerol 3-phosphate (18:1) -> pmet_r_2339  (endoplasmic reticulum membrane)
   Genes: C5DRC3_ZYGRC or C5DWE7_ZYGRC

120. 1-acyl-sn-glycerol-3-phosphate acyltransferase (1-18:1, 2-18:1), ER membrane (No1)
   0.0037037 prot_C5DRC3 [cytoplasm] + pmet_r_2339 [endoplasmic reticulum membrane] -> CoA [endoplasmic reticulum membrane] + phosphatidate (1-18:1, 2-18:1) [endoplasmic reticulum membrane]
   Genes: C5DRC3_ZYGRC

121. 1-acyl-sn-glycerol-3-phosphate acyltransferase (1-18:1, 2-18:1), ER membrane (No2)
   0.0037037 prot_C5DWE7 [cytoplasm] + pmet_r_2339 [endoplasmic reticulum membrane] -> CoA [endoplasmic reticulum membrane] + phosphatidate (1-18:1, 2-18:1) [endoplasmic reticulum membrane]
   Genes: C5DWE7_ZYGRC

122. dihydroxyacetone phosphate acyltransferase (16:0), ER membrane, EC 2.3.1.15, 2.3.1.42
   palmitoyl-CoA + dihydroxyacetone phosphate -> CoA + acylglycerone phosphate (16:0)  (endoplasmic reticulum membrane)
   Genes: C5E052_ZYGRC or C5DSC3_ZYGRC

123. acyl dhap reductase (16:0), ER membrane, EC 1.1.1.101
   H+ + NADPH + acylglycerone phosphate (16:0) -> NADP(+) + 1-acyl-sn-glycerol 3-phosphate (16:0)  (endoplasmic reticulum membrane)
   Genes: C5DP91_ZYGRC

124. dihydroxyacetone phosphate acyltransferase (16:1), ER membrane, EC 2.3.1.15, 2.3.1.42
   palmitoleoyl-CoA(4-) + dihydroxyacetone phosphate -> CoA + acylglycerone phosphate (16:1)  (endoplasmic reticulum membrane)
   Genes: C5E052_ZYGRC or C5DSC3_ZYGRC

125. acyl dhap reductase (16:1), ER membrane, EC 1.1.1.101
   H+ + NADPH + acylglycerone phosphate (16:1) -> NADP(+) + 1-acyl-sn-glycerol 3-phosphate (16:1)  (endoplasmic reticulum membrane)
   Genes: C5DP91_ZYGRC

126. dihydroxyacetone phosphate acyltransferase (18:0), ER membrane, EC 2.3.1.15, 2.3.1.42
   stearoyl-CoA + dihydroxyacetone phosphate -> CoA + acylglycerone phosphate (18:0)  (endoplasmic reticulum membrane)
   Genes: C5E052_ZYGRC or C5DSC3_ZYGRC

Subsystem: Glycerophospholipid metabolism